MapMan bin: Phytohormone action > auxin > transport
Species: Oryza sativa ssp. japonica
Database: MapMan bin assignment (PLAZA 5.0)
Identifier: 11.2.4
Parent bin: Phytohormone action > auxin
Child terms with annotated genes: Phytohormone action > auxin > transport > polar auxin transport (17); Phytohormone action > auxin > transport > auxin efflux transporter (PILS) (6); Phytohormone action > auxin > transport > auxin efflux transporter (ABCB19) (1)

Phytohormone action > auxin > transport > polar auxin transport (17):
LOC9270681 LOC4347506 PIN1A LOC4327129 LOC4346497 LOC107277804 LOC4324368 LOC4325577 LOC4349716 LOC4340580 LOC4351432 LOC4352785 LOC4327533 LOC4346116 LOC4326565 LOC4341736 LOC4333549

Phytohormone action > auxin > transport > auxin efflux transporter (PILS) (6):
LOC4344852, LOC4327495, LOC9272362, LOC4347809, LOC4339130, LOC4347808

Phytohormone action > auxin > transport > auxin efflux transporter (ABCB19) (1):
- LOC4336042 (ABC transporter B family member 19)
